Transport, Inner Membrane in Pediococcus damnosus TMW 2 1535
Subsystem of EMBL GEMs Pediococcus damnosus TMW 2 1535, a genome-scale metabolic model of Pediococcus damnosus TMW 2 1535. It holds 60 reactions and 30 genes.
The model file names no subsystems; reactions are grouped by the subsystem or pathway that their identifiers have in BiGG, VMH, KEGG or MetaCyc, so a group may be only a fragment of its pathway.

- 1,2-Diacyl-sn-glycerol (dihexadec-9-enoyl, n-C16:1) [periplasm] → 1,2-Diacyl-sn-glycerol (dihexadec-9-enoyl, n-C16:1) [cytosol]. 1,2 diacylglycerol transport via flipping (periplasm to cytoplasm, n-C16:1), no gene assigned.
- 2-dodecanoyl-sn-glycerol 3-phosphate [periplasm] → 2-dodecanoyl-sn-glycerol 3-phosphate [cytosol]. 2-Acyl-sn-glycero-3-phosphatidate (n-C12:0) transporter via facilitated diffusion (periplasm), no gene assigned.
- 2-tetradecanoyl-sn-glycerol 3-phosphate [periplasm] → 2-tetradecanoyl-sn-glycerol 3-phosphate [cytosol]. 2-Acyl-sn-glycero-3-phosphatidate (n-C14:0) transporter via facilitated diffusion (periplasm), no gene assigned.
- 2-hexadecanoyl-sn-glycerol 3-phosphate [periplasm] → 2-hexadecanoyl-sn-glycerol 3-phosphate [cytosol]. 2-Acyl-sn-glycero-3-phosphatidate (n-C16:0) transporter via facilitated diffusion (periplasm), no gene assigned.
- 2-hexadec-9-enoyl-sn-glycerol 3-phosphate [periplasm] → 2-hexadec-9-enoyl-sn-glycerol 3-phosphate [cytosol]. 2-Acyl-sn-glycero-3-phosphatidate (n-C16:1) transporter via facilitated diffusion (periplasm), no gene assigned.
- 2-octadecanoyl-sn-glycerol 3-phosphate [periplasm] → 2-octadecanoyl-sn-glycerol 3-phosphate [cytosol]. 2-Acyl-sn-glycero-3-phosphatidate (n-C18:0) transporter via facilitated diffusion (periplasm), no gene assigned.
- 2-octadec-11-enoyl-sn-glycerol 3-phosphate [periplasm] → 2-octadec-11-enoyl-sn-glycerol 3-phosphate [cytosol]. 2-Acyl-sn-glycero-3-phosphatidate (n-C18:1) transporter via facilitated diffusion (periplasm), no gene assigned.
- 2-Acyl-sn-glycero-3-phosphoethanolamine (n-C12:0) [periplasm] → 2-Acyl-sn-glycero-3-phosphoethanolamine (n-C12:0) [cytosol]. 2-Acyl-sn-glycero-3-phosphoethanolamine (n-C12:0) transporter via facilitated diffusion (periplasm), no gene assigned.
- 2-Acyl-sn-glycero-3-phosphoethanolamine (n-C14:0) [periplasm] → 2-Acyl-sn-glycero-3-phosphoethanolamine (n-C14:0) [cytosol]. 2-Acyl-sn-glycero-3-phosphoethanolamine (n-C14:0) transporter via facilitated diffusion (periplasm), no gene assigned.
- 2-Acyl-sn-glycero-3-phosphoethanolamine (n-C14:1) [periplasm] → 2-Acyl-sn-glycero-3-phosphoethanolamine (n-C14:1) [cytosol]. 2-Acyl-sn-glycero-3-phosphoethanolamine (n-C14:1) transporter via facilitated diffusion (periplasm), no gene assigned.
- 2-Acyl-sn-glycero-3-phosphoethanolamine (n-C16:0) [periplasm] → 2-Acyl-sn-glycero-3-phosphoethanolamine (n-C16:0) [cytosol]. 2-Acyl-sn-glycero-3-phosphoethanolamine (n-C16:0) transporter via facilitated diffusion (periplasm), no gene assigned.
- 2-Acyl-sn-glycero-3-phosphoethanolamine (n-C18:0) [periplasm] → 2-Acyl-sn-glycero-3-phosphoethanolamine (n-C18:0) [cytosol]. 2-Acyl-sn-glycero-3-phosphoethanolamine (n-C18:0) transporter via facilitated diffusion (periplasm), no gene assigned.
- 2-Acyl-sn-glycero-3-phosphoethanolamine (n-C18:1) [periplasm] → 2-Acyl-sn-glycero-3-phosphoethanolamine (n-C18:1) [cytosol]. 2-Acyl-sn-glycero-3-phosphoethanolamine (n-C18:1) transporter via facilitated diffusion (periplasm), no gene assigned.
- H+ [periplasm] + 4-Hydroxyphenylacetate [periplasm] → H+ [cytosol] + 4-Hydroxyphenylacetate [cytosol]. 4 hydroxyphenylacetate transport in via proton symport periplasm, encoded by WP_056986316.1.
- Phosphoenolpyruvate [cytosol] + N-Acetylmuramate [periplasm] → N-acetylmuramate 6-phosphate [cytosol] + Pyruvate [cytosol]. N-acetylmuramate transport via PEP:Pyr PTS (periplasm), no gene assigned.
- H+ [periplasm] + Pyruvate [periplasm] ⇌ H+ [cytosol] + Pyruvate [cytosol]. Pyruvate reversible transport via proton symport (periplasm), no gene assigned.
- Adenine [periplasm] + H+ [periplasm] ⇌ Adenine [cytosol] + H+ [cytosol]. Adenine transport via proton symport (reversible) (periplasm), encoded by ADU73_RS06345 [WP_046870635_1].
- Aminoimidazole-riboside [periplasm] ⇌ Aminoimidazole-riboside [cytosol]. Aminoimidazole riboside facilitated transport periplasm, no gene assigned.
- L-Alanine [periplasm] + H+ [periplasm] → L-Alanine [cytosol] + H+ [cytosol]. L-alanine transport in via proton symport (periplasm), encoded by ADU73_RS01850 [WP_046872260_1].
- ATP [cytosol] + H2O [cytosol] + L-Arginine [periplasm] → ADP [cytosol] + L-Arginine [cytosol] + H+ [cytosol] + Phosphate [cytosol]. L-arginine transport via ABC system (periplasm) (EC 3.6.3.21), encoded by ADU73_RS02895 [WP_046870896_1] and ADU73_RS02890 [WP_046870897_1].
- Beta-Alanine [periplasm] + H+ [periplasm] → Beta-Alanine [cytosol] + H+ [cytosol]. Beta-alanine transport in via proton symport (periplasm), encoded by ADU73_RS01850 [WP_046872260_1].
- ATP [cytosol] + H2O [cytosol] + Calcium [periplasm] → ADP [cytosol] + Calcium [cytosol] + H+ [cytosol] + Phosphate [cytosol]. Calcium transport via ABC system (periplasm) (EC 3.6.3.8), encoded by ADU73_RS02620 [WP_046872428_1] or WP_052694483.1.
- Phosphoenolpyruvate [cytosol] + Cellobiose [extracellular space] → Pyruvate [cytosol] + 6pgg c [cytosol]. Cellobiose transport via PEPPyr PTS, encoded by (ADU73_RS00910 [WP_046871844_1] and ptsP [WP_056986370_1] and WP_062916585.1) or (ADU73_RS00910 [WP_046871844_1] and WP_046872301.1 and ADU73_RS07485 [WP_046872302_1] and ptsP [WP_056986370_1] and WP_062916585.1).
- D-Carnitine [periplasm] + H+ [periplasm] ⇌ D-Carnitine [cytosol] + H+ [cytosol]. D-carnitine outward transport (H+ antiport), encoded by ADU73_RS06630 [WP_046871621_1].
- L-Carnitine [periplasm] + H+ [periplasm] ⇌ L-Carnitine [cytosol] + H+ [cytosol]. L-carnitine outward transport (H+ antiport), encoded by ADU73_RS06630 [WP_046871621_1].
- D-Alanine [periplasm] + H+ [periplasm] → D-Alanine [cytosol] + H+ [cytosol]. D-alanine transport in via proton symport (periplasm), encoded by ADU73_RS01850 [WP_046872260_1].
- H+ [periplasm] + D Arabinose [cytosol] → H+ [cytosol] + D Arabinose [periplasm]. D-arabinose transport via proton antiport (periplasm), encoded by ADU73_RS08995 [WP_046870597_1].
- H+ [periplasm] + D-Serine [periplasm] → H+ [cytosol] + D-Serine [cytosol]. D-serine transport in via proton symport (periplasm), encoded by ADU73_RS01850 [WP_046872260_1].
- GTP [cytosol] + H2O [cytosol] + Fe3+ [periplasm] → Fe3+ [cytosol] + GDP [cytosol] + H+ [cytosol] + Phosphate [cytosol]. Iron (III) transport via ABC system (GTP) (periplasm), encoded by WP_056985994.1.
- D-Galactose [periplasm] + H+ [periplasm] → D-Galactose [cytosol] + H+ [cytosol]. D-galactose transport in via proton symport (periplasm), encoded by WP_056986041.1.
- D-Glucose [periplasm] + H+ [periplasm] → D-Glucose [cytosol] + H+ [cytosol]. D-glucose transport in via proton symport (periplasm), encoded by WP_056986041.1.
- D-Glucuronate [periplasm] + H+ [periplasm] ⇌ D-Glucuronate [cytosol] + H+ [cytosol]. D-glucuronate transport via proton symport, reversible (periplasm), encoded by WP_046872292.1.
- 4-Aminobutanoate [cytosol] + L-Glutamate [periplasm] ⇌ L-Glutamate [cytosol] + 4-Aminobutanoate [periplasm]. 4-aminobutyrate/glutamate antiport (periplasm), encoded by WP_052694555.1.
- Glycine [periplasm] + H+ [periplasm] → Glycine [cytosol] + H+ [cytosol]. Glycine transport in via proton symport (periplasm), encoded by ADU73_RS01850 [WP_046872260_1].
- H2O [periplasm] ⇌ H2O [cytosol]. H2O transport via diffusion (periplasm), encoded by WP_062916568.1 (can also be spontaneous).
- ATP [cytosol] + H2O [cytosol] + L-Histidine [periplasm] → ADP [cytosol] + H+ [cytosol] + L-Histidine [cytosol] + Phosphate [cytosol]. L-histidine transport via ABC system (periplasm) (EC 3.6.3.21), encoded by ADU73_RS02895 [WP_046870896_1] and ADU73_RS02890 [WP_046870897_1].
- ATP [cytosol] + H2O [cytosol] + L-Lysine [periplasm] → ADP [cytosol] + H+ [cytosol] + L-Lysine [cytosol] + Phosphate [cytosol]. L-lysine transport via ABC system (periplasm) (EC 3.6.3.21), encoded by ADU73_RS02895 [WP_046870896_1] and ADU73_RS02890 [WP_046870897_1].
- H+ [periplasm] + L-Lysine [periplasm] → H+ [cytosol] + L-Lysine [cytosol]. L-lysine transport in via proton symport (periplasm), encoded by WP_062916531.1.
- ATP [cytosol] + H2O [cytosol] + 1,2-didodecanoyl-sn-glycerol 3-phosphate [cytosol] → ADP [cytosol] + H+ [cytosol] + Phosphate [cytosol] + 1,2-didodecanoyl-sn-glycerol 3-phosphate [periplasm]. Phosphatidate transport via ABC system (n-C12:0, periplasm), encoded by ADU73_RS03175 [WP_046872225_1] or WP_062916538.1.
- ATP [cytosol] + H2O [cytosol] + 1,2-ditetradecanoyl-sn-glycerol 3-phosphate [cytosol] → ADP [cytosol] + H+ [cytosol] + Phosphate [cytosol] + 1,2-ditetradecanoyl-sn-glycerol 3-phosphate [periplasm]. Phosphatidate transport via ABC system (n-C14:0, periplasm), encoded by ADU73_RS03175 [WP_046872225_1] or WP_062916538.1.
- ATP [cytosol] + H2O [cytosol] + 1,2-dihexadecanoyl-sn-glycerol 3-phosphate [cytosol] → ADP [cytosol] + H+ [cytosol] + Phosphate [cytosol] + 1,2-dihexadecanoyl-sn-glycerol 3-phosphate [periplasm]. Phosphatidate transport via ABC system (n-C16:0, periplasm), encoded by ADU73_RS03175 [WP_046872225_1] or WP_062916538.1.
- ATP [cytosol] + H2O [cytosol] + 1,2-dihexadec-9-enoyl-sn-glycerol 3-phosphate [cytosol] → ADP [cytosol] + H+ [cytosol] + Phosphate [cytosol] + 1,2-dihexadec-9-enoyl-sn-glycerol 3-phosphate [periplasm]. Phosphatidate transport via ABC system (n-C16:1, periplasm), encoded by ADU73_RS03175 [WP_046872225_1] or WP_062916538.1.
- ATP [cytosol] + H2O [cytosol] + 1,2-dioctadecanoyl-sn-glycerol 3-phosphate [cytosol] → ADP [cytosol] + H+ [cytosol] + Phosphate [cytosol] + 1,2-dioctadecanoyl-sn-glycerol 3-phosphate [periplasm]. Phosphatidate transport via ABC system (n-C18:0, periplasm), encoded by ADU73_RS03175 [WP_046872225_1] or WP_062916538.1.
- ATP [cytosol] + H2O [cytosol] + 1,2-dioctadec-11-enoyl-sn-glycerol 3-phosphate [cytosol] → ADP [cytosol] + H+ [cytosol] + Phosphate [cytosol] + 1,2-dioctadec-11-enoyl-sn-glycerol 3-phosphate [periplasm]. Phosphatidate transport via ABC system (n-C18:1, periplasm), encoded by ADU73_RS03175 [WP_046872225_1] or WP_062916538.1.
- ATP [cytosol] + H2O [cytosol] + Phosphatidylethanolamine (didodecanoyl, n-C12:0) [cytosol] → ADP [cytosol] + H+ [cytosol] + Phosphate [cytosol] + Phosphatidylethanolamine (didodecanoyl, n-C12:0) [periplasm]. Phosphatidylethanolamine transport via ABC system (n-C12:0, periplasm), encoded by ADU73_RS03175 [WP_046872225_1] or WP_062916538.1 or WP_062916857.1.
- ATP [cytosol] + H2O [cytosol] + Phosphatidylethanolamine (ditetradecanoyl, n-C14:0) [cytosol] → ADP [cytosol] + H+ [cytosol] + Phosphate [cytosol] + Phosphatidylethanolamine (ditetradecanoyl, n-C14:0) [periplasm]. Phosphatidylethanolamine transport via ABC system (n-C14:0, periplasm), encoded by ADU73_RS03175 [WP_046872225_1] or WP_062916538.1.
- ATP [cytosol] + H2O [cytosol] + Phosphatidylethanolamine (ditetradec-7-enoyl, n-C14:1) [cytosol] → ADP [cytosol] + H+ [cytosol] + Phosphate [cytosol] + Phosphatidylethanolamine (ditetradec-7-enoyl, n-C14:1) [periplasm]. Phosphatidylethanolamine transport via ABC system (n-C14:1, periplasm), encoded by ADU73_RS03175 [WP_046872225_1] or WP_062916538.1.
- ATP [cytosol] + H2O [cytosol] + Phosphatidylethanolamine (dihexadecanoyl, n-C16:0) [cytosol] → ADP [cytosol] + H+ [cytosol] + Phosphate [cytosol] + Phosphatidylethanolamine (dihexadecanoyl, n-C16:0) [periplasm]. Phosphatidylethanolamine transport via ABC system (n-C16:0, periplasm), encoded by ADU73_RS03175 [WP_046872225_1] or WP_062916538.1 or WP_062916857.1.
- ATP [cytosol] + H2O [cytosol] + Phosphatidylethanolamine (dioctadecanoyl, n-C18:0) [cytosol] → ADP [cytosol] + H+ [cytosol] + Phosphate [cytosol] + Phosphatidylethanolamine (dioctadecanoyl, n-C18:0) [periplasm]. Phosphatidylethanolamine transport via ABC system (n-C18:0, periplasm), encoded by ADU73_RS03175 [WP_046872225_1] or WP_062916538.1 or WP_062916857.1.
- ATP [cytosol] + H2O [cytosol] + Phosphatidylethanolamine (dioctadec-11-enoyl, n-C18:1) [cytosol] → ADP [cytosol] + H+ [cytosol] + Phosphate [cytosol] + Phosphatidylethanolamine (dioctadec-11-enoyl, n-C18:1) [periplasm]. Phosphatidylethanolamine transport via ABC system (n-C18:1, periplasm), encoded by ADU73_RS03175 [WP_046872225_1] or WP_062916538.1 or WP_062916857.1.
- H+ [periplasm] + L-Proline [periplasm] ⇌ H+ [cytosol] + L-Proline [cytosol]. L-proline reversible transport via proton symport (periplasm), encoded by ADU73_RS06630 [WP_046871621_1].
- ATP [cytosol] + H2O [cytosol] + Putrescine [periplasm] → ADP [cytosol] + H+ [cytosol] + Phosphate [cytosol] + Putrescine [cytosol]. Putrescine transport via ABC system (periplasm) (EC 3.6.3.31), encoded by ADU73_RS06970 [WP_046871669_1].
- Phosphoenolpyruvate [cytosol] + Salicin [periplasm] → Pyruvate [cytosol] + Salicin 6-phosphate [cytosol]. Salicin transport via PEPPyr  periplasm, encoded by ADU73_RS09115 [WP_046870590_1] and ADU73_RS07485 [WP_046872302_1] and ADU73_RS07455 [WP_046872307_1].
- Sodium [periplasm] + L-Serine [periplasm] → Sodium [cytosol] + L-Serine [cytosol]. L-serine via sodium symport (periplasm), encoded by sstT [WP_046871634_1].
- H+ [periplasm] + L-Threonine [periplasm] ⇌ H+ [cytosol] + L-Threonine [cytosol]. L-threonine reversible transport via proton symport (periplasm), no gene assigned.
- Sodium [periplasm] + L-Threonine [periplasm] → Sodium [cytosol] + L-Threonine [cytosol]. L-threonine  via sodium symport (periplasm), encoded by sstT [WP_046871634_1].
- ATP [cytosol] + Reduced glutathione [cytosol] + H2O [cytosol] → ADP [cytosol] + H+ [cytosol] + Phosphate [cytosol] + Reduced glutathione [periplasm]. Glutathione export via ABC system (cytoplasm to periplasm), encoded by WP_056986173.1.
- ATP [cytosol] + H2O [cytosol] + Reduced glutathione [periplasm] → ADP [cytosol] + Reduced glutathione [cytosol] + H+ [cytosol] + Phosphate [cytosol]. Reduced glutathione via ABC system (periplasm), no gene assigned.
- ATP [cytosol] + H2O [cytosol] + Spermidine [periplasm] → ADP [cytosol] + H+ [cytosol] + Phosphate [cytosol] + Spermidine [cytosol]. Spermidine transport via ABC system (periplasm) (EC 3.6.3.31), no gene assigned.
- Spermidine [cytosol] + H+ [periplasm] → H+ [cytosol] + Spermidine [periplasm]. Spermidine transport out via proton antiport (periplasm), encoded by ADU73_RS01950 [WP_046872243_1] and ADU73_RS04965 [WP_046872386_1].